Predicted complex BMP8B-FGF19-NPTX1
Organism: Homo sapiens
Complex Portal accession: CPX-18749

Components:
1. FGF19 (Fibroblast growth factor 19, UniProt O95750)
2. BMP8B (Bone morphogenetic protein 8B, UniProt P34820)
3. NPTX1 (Neuronal pentraxin-1, UniProt Q15818)

hu.MAP: huMAP3_09264.1
Evidence: machine learning method evidence used in automatic assertion (ECO:0008004)